Protein lipoylation via endogenous pathway in Vitis vinifera

Class: Protein modification. Proteins placed by automatic annotation (unreviewed entries).

Sub-pathway: protein N(6)-(lipoyl)lysine from octanoyl-[acyl-carrier-protein]
Step 2 of 2: lipoyl synthase (EC 2.8.1.8). Genes: LIP1P (VIT_10s0071g01020, D7TXX5), VIT_00s0445g00020 (F6I2C3)
  [[Fe-S] cluster scaffold protein carrying a second [4Fe-4S](2+) cluster] + N(6)-octanoyl-L-lysyl-[protein] + 2 oxidized [2Fe-2S]-[ferredoxin] + 2 S-adenosyl-L-methionine + 4 H(+) = [[Fe-S] cluster scaffold protein] + N(6)-[(R)-dihydrolipoyl]-L-lysyl-[protein] + 4 Fe(3+) + 2 hydrogen sulfide + 2 5'-deoxyadenosine + 2 L-methionine + 2 reduced [2Fe-2S]-[ferredoxin] [RHEA:16585]

Not placed at a step:
Other members. Genes: VIT_06s0004g01370 (F6GUD8), VIT_07s0104g00810 (A0ACM8QLI6)
